# Lipid metabolism > lipid degradation > phospholipase activities > phospholipase D activities > phospholipase D (PLD-delta)

Organism: Cenchrus purpureus
Source: MapMan bin assignment (PLAZA 5.0)

Genes assigned to this bin (6):
GWHGAORA017936, GWHGAORA050091, GWHGAORA020521, GWHGAORA048435, GWHGAORA009159, GWHGAORA007356

Identifier: 5.7.2.4.3
Parent bin: Lipid metabolism > lipid degradation > phospholipase activities > phospholipase D activities
